Lipoprotein biosynthesis (signal peptide cleavage) in Achromobacter pulmonis

Class: Protein modification. Proteins placed by automatic annotation (unreviewed entries).

Other members. Genes: lspA (C1I89_28530, A0A2N8KBW1), lspA (C1I89_07335, A0A2N8KKS8), lspA (LMG26788_01869, A0A6S7CK23)
